MapMan bin: Vesicle trafficking > endocytic trafficking > ESCRT-mediated sorting > ESCRT-III complex > component VPS2/CHMP2
Species: Zostera marina
Database: MapMan bin assignment (PLAZA 5.0)
Identifier: 22.4.1.3.3
Parent bin: Vesicle trafficking > endocytic trafficking > ESCRT-mediated sorting > ESCRT-III complex

Genes assigned to this bin (3):
- Zosma03g28650
- Zosma06g04980
- Zosma01g38040
